Nitrate reduction (assimilation) in Tenacibaculum maritimum NCIMB 2154

Class: Nitrogen metabolism. Proteins placed by automatic annotation (unreviewed entries).

Member: nitrite reductase (cytochrome; ammonia-forming) (EC 1.7.2.2). Genes: nrfA (MARIT_1709, A0A2H1EA39)
  6 Fe(III)-[cytochrome c] + NH4(+) + 2 H2O = 6 Fe(II)-[cytochrome c] + nitrite + 8 H(+) [RHEA:13089]
